Organism: Neptunomonas qingdaonensis. Proteins placed by automatic annotation (unreviewed entries).

Other members. Genes: lspA (SAMN05216175_11750, A0A1I2VI33)

Pathway: lipoprotein biosynthesis (signal peptide cleavage) (protein modification) in Neptunomonas qingdaonensis.
